MapMan bin: Carbohydrate metabolism > starch metabolism > degradation > dephosphorylation > alpha-amylase-binding scaffold protein (LSF1)
Species: Daucus carota
Database: MapMan bin assignment (PLAZA 5.0)
Identifier: 3.2.3.2.3
Parent bin: Carbohydrate metabolism > starch metabolism > degradation > dephosphorylation

Genes assigned to this bin (1):
- DCAR_015046
